Organism: Burkholderia seminalis. Proteins placed by automatic annotation (unreviewed entries).

Sub-pathway: L-tryptophan from chorismate
Step 4 of 5: indole-3-glycerol-phosphate synthase (EC 4.1.1.48). Genes: trpC (DT99_002555, A0A8A8D368)
  1-(2-carboxyphenylamino)-1-deoxy-D-ribulose 5-phosphate + H(+) = (1S,2R)-1-C-(indol-3-yl)glycerol 3-phosphate + CO2 + H2O [RHEA:23476]
Step 5 of 5: tryptophan synthase (EC 4.2.1.20). Genes: trpB (DT99_020970, A0A8A8DCD6)
  (1S,2R)-1-C-(indol-3-yl)glycerol 3-phosphate + L-serine = D-glyceraldehyde 3-phosphate + L-tryptophan + H2O [RHEA:10532]

Pathway: L-tryptophan biosynthesis (amino-acid biosynthesis) in Burkholderia seminalis.
